A KEGG organism pathway
Organism: Corynebacterium ammoniagenes (Prokaryotes > Bacteria > Actinomycetota > Corynebacterium)
The steps and any description are KEGG's general ones. This genome's genes are matched to them by orthology.

## Reactions
  D-Glucose 1-phosphate => dTDP-glucose. dTTP + D-Glucose 1-phosphate <=> Diphosphate + dTDP-glucose (R02328, EC 2.7.7.24). Catalysed by glucose-1-phosphate thymidylyltransferase: CAMM_01790.
  dTDP-glucose => dTDP-4-oxo-6-deoxy-D-glucose. dTDP-glucose <=> dTDP-4-oxo-6-deoxy-D-glucose + H2O (R06513, EC 4.2.1.46). Catalysed by dTDP-glucose 4,6-dehydratase: CAMM_01800.

The pathway described above: Acarbose and validamycin biosynthesis - Corynebacterium ammoniagenes
KEGG pathway camg00525
Class: Metabolism > Biosynthesis of other secondary metabolites
